Target: Cox6b2
Organism: Mus musculus (translated from human by orthology)
Evidence: text mining, prediction, high-throughput screens or automatic expansion of pathway diagrams; not curated as such by hand
Identifier: Q80ZN9
Protein name: Cytochrome c oxidase subunit 6B2

Text-mined or predicted regulation:
- Transcription factors without a cited paper, each regulates transcription of Cox6b2: Egr1 [PAZAR, DoRothEA confidence D]